A KEGG organism pathway
Organism: Rhizobium lusitanum (Prokaryotes > Bacteria > Alphaproteobacteria > Rhizobium)
The steps and any description are KEGG's general ones. This genome's genes are matched to them by orthology.

Reaction sequence 1:
1. Uracil <=> 5,6-Dihydrouracil. 5,6-Dihydrouracil + NAD+ <=> Uracil + NADH + H+ (R00977, EC 1.3.1.1). Catalysed by dihydropyrimidine dehydrogenase (NAD+) subunit PreT: HB780_20110; dihydropyrimidine dehydrogenase (NAD+) subunit PreA: preA (HB780_20115).
2. 5,6-Dihydrouracil <=> 3-Ureidopropionate. 5,6-Dihydrouracil + H2O <=> 3-Ureidopropionate (R02269, EC 3.5.2.2). Catalysed by dihydropyrimidinase: hydA (HB780_04940), hydA (HB780_20135).
3. 3-Ureidopropionate => beta-Alanine. 3-Ureidopropionate + H2O <=> beta-Alanine + CO2 + Ammonia (R00905, EC 3.5.1.6). Catalysed by beta-ureidopropionase / N-carbamoyl-L-amino-acid hydrolase: HB780_04335, HB780_10655, HB780_12265, HB780_20125, HB780_27910.
4. New starting compound: Thymine <=> (R)-5,6-Dihydrothymine. (R)-5,6-Dihydrothymine + NAD+ <=> Thymine + NADH + H+ (R11026, EC 1.3.1.1). Catalysed by dihydropyrimidine dehydrogenase (NAD+) subunit PreT: HB780_20110; dihydropyrimidine dehydrogenase (NAD+) subunit PreA: preA.
5. (R)-5,6-Dihydrothymine <=> (R)-3-Ureidoisobutyrate. (R)-5,6-Dihydrothymine + H2O <=> (R)-3-Ureidoisobutyrate (R03055, EC 3.5.2.2). Catalysed by dihydropyrimidinase: hydA.
6. (R)-3-Ureidoisobutyrate => (R)-3-Amino-2-methylpropanoate. (R)-3-Ureidoisobutyrate + H2O <=> (R)-3-Amino-2-methylpropanoate + CO2 + Ammonia (R04666, EC 3.5.1.6). Catalysed by beta-ureidopropionase / N-carbamoyl-L-amino-acid hydrolase: HB780_04335, HB780_10655, HB780_12265, HB780_20125, HB780_27910.

Reaction sequence 2:
1. UDP => dUDP. dUDP + Thioredoxin disulfide + H2O <=> Thioredoxin + UDP (R02018, EC 1.17.4.1). Catalysed by ribonucleoside-diphosphate reductase alpha chain: nrdE (HB780_11090), HB780_14465; ribonucleoside-diphosphate reductase beta chain: nrdF (HB780_11095).
2. dUDP <=> dUTP. ATP + dUDP <=> ADP + dUTP (R02331, EC 2.7.4.6). Catalysed by nucleoside-diphosphate kinase: ndk (HB780_32005).
3. dUTP => dUMP. dUTP + H2O <=> dUMP + Diphosphate (R02100, EC 3.6.1.23). Catalysed by dUTP diphosphatase: dut (HB780_27790).
4. dUMP => dTMP. dUMP + 5,10-Methylenetetrahydrofolate <=> Dihydrofolate + dTMP (R02101, EC 2.1.1.45). Catalysed by thymidylate synthase: HB780_17785.
5. dTMP => dTDP. ATP + dTMP <=> ADP + dTDP (R02094, EC 2.7.4.9). Catalysed by dTMP kinase: HB780_15850.
6. dTDP <=> dTTP. ATP + dTDP <=> ADP + dTTP (R02093, EC 2.7.4.6). Catalysed by nucleoside-diphosphate kinase: ndk.

Reaction sequence 3:
1. UMP <=> UDP. ATP + UMP <=> ADP + UDP (R00158, EC 2.7.4.22). Catalysed by uridylate kinase: HB780_15275.
2. UDP <=> UTP. ATP + UDP <=> ADP + UTP (R00156, EC 2.7.4.6). Catalysed by nucleoside-diphosphate kinase: ndk.
3. UTP => CTP. ATP + UTP + Ammonia <=> ADP + Orthophosphate + CTP (R00571, EC 6.3.4.2). Catalysed by CTP synthase: HB780_15975. Alternatively: ATP + UTP + L-Glutamine + H2O <=> ADP + Orthophosphate + CTP + L-Glutamate (R00573, EC 6.3.4.2). Catalysed by CTP synthase: HB780_15975.
4. CTP <=> CDP. ATP + CDP <=> ADP + CTP (R00570, EC 2.7.4.6). Catalysed by nucleoside-diphosphate kinase: ndk.

Reaction sequence 4:
1. ADP => dADP. dADP + Thioredoxin disulfide + H2O <=> Thioredoxin + ADP (R02017, EC 1.17.4.1). Catalysed by ribonucleoside-diphosphate reductase alpha chain: nrdE, HB780_14465; ribonucleoside-diphosphate reductase beta chain: nrdF.
2. dADP => dATP. ATP + dADP <=> ADP + dATP (R01137, EC 2.7.4.6). Catalysed by nucleoside-diphosphate kinase: ndk.
3. New starting compound: GDP => dGDP. dGDP + Thioredoxin disulfide + H2O <=> GDP + Thioredoxin (R02019, EC 1.17.4.1). Catalysed by ribonucleoside-diphosphate reductase alpha chain: nrdE, HB780_14465; ribonucleoside-diphosphate reductase beta chain: nrdF.
4. dGDP => dGTP. ATP + dGDP <=> ADP + dGTP (R01857, EC 2.7.4.6). Catalysed by nucleoside-diphosphate kinase: ndk.
5. New starting compound: CDP => dCDP. dCDP + Thioredoxin disulfide + H2O <=> Thioredoxin + CDP (R02024, EC 1.17.4.1). Catalysed by ribonucleoside-diphosphate reductase alpha chain: nrdE, HB780_14465; ribonucleoside-diphosphate reductase beta chain: nrdF.
6. dCDP <=> dCTP. ATP + dCDP <=> ADP + dCTP (R02326, EC 2.7.4.6). Catalysed by nucleoside-diphosphate kinase: ndk.
7. New starting compound: UDP => dUDP. Reaction R02018 (nrdE, HB780_14465, nrdF), as in step 1 of reaction sequence 2.
8. dUDP <=> dUTP. Reaction R02331 (ndk), as in step 2 of reaction sequence 2.

Reaction sequence 5:
1. L-Glutamine => Carbamoyl phosphate. 2 ATP + L-Glutamine + HCO3- + H2O <=> 2 ADP + Orthophosphate + L-Glutamate + Carbamoyl phosphate (R00575, EC 6.3.5.5). Catalysed by carbamoyl-phosphate synthase large subunit: carB (HB780_18860); carbamoyl-phosphate synthase small subunit: carA (HB780_18835).
2. Carbamoyl phosphate => N-Carbamoyl-L-aspartate. Carbamoyl phosphate + L-Aspartate <=> Orthophosphate + N-Carbamoyl-L-aspartate (R01397, EC 2.1.3.2). Catalysed by aspartate carbamoyltransferase catalytic subunit: HB780_13855.
3. N-Carbamoyl-L-aspartate <=> (S)-Dihydroorotate. (S)-Dihydroorotate + H2O <=> N-Carbamoyl-L-aspartate (R01993, EC 3.5.2.3). Catalysed by dihydroorotase: HB780_13850, pyrC (HB780_28470).
4. (S)-Dihydroorotate <=> Orotate. (S)-Dihydroorotate + Quinone <=> Orotate + Hydroquinone (R01868, EC 1.3.5.2). Catalysed by dihydroorotate dehydrogenase: HB780_28660.
5. Orotate + 5-Phospho-alpha-D-ribose 1-diphosphate <=> Orotidine 5'-phosphate. Orotidine 5'-phosphate + Diphosphate <=> Orotate + 5-Phospho-alpha-D-ribose 1-diphosphate (R01870, EC 2.4.2.10). Catalysed by orotate phosphoribosyltransferase: pyrE (HB780_19825), HB780_28480.
6. Orotidine 5'-phosphate => UMP. Orotidine 5'-phosphate <=> UMP + CO2 (R00965, EC 4.1.1.23). Catalysed by orotidine-5'-phosphate decarboxylase: pyrF (HB780_27700).

Reaction sequence 6 (genes listed for only part of it):
1. Uracil => (Z)-3-Ureidoacrylate peracid. Uracil + Reduced FMN + Oxygen <=> (Z)-3-Ureidoacrylate peracid + FMN (R09936, EC 1.14.99.46). Catalysed by pyrimidine oxygenase: rutA (HB780_12135); flavin reductase: HB780_12155, HB780_12590, rutF (HB780_20425).
2. (Z)-3-Ureidoacrylate peracid => (Z)-3-Peroxyaminoacrylate. (Z)-3-Ureidoacrylate peracid + H2O <=> (Z)-3-Peroxyaminoacrylate + Carbamate (R09947, EC 3.5.1.110). Catalysed by ureidoacrylate peracid hydrolase: rutB (HB780_12140).
3. (Z)-3-Peroxyaminoacrylate <=> Aminoacrylate (R09982). Catalysed by aminoacrylate peracid reductase: rutC (HB780_12145).
4. Aminoacrylate => 3-Oxopropanoate. Aminoacrylate + H2O <=> 3-Oxopropanoate + Ammonia (R09983, EC 3.5.1.-). Catalysed by aminoacrylate hydrolase: rutD (HB780_12150).
5. 3-Oxopropanoate => 3-Hydroxypropanoate. Reaction R09289. No gene is listed for this step.

Further reactions:
- Uracil => UMP. UMP + Diphosphate <=> Uracil + 5-Phospho-alpha-D-ribose 1-diphosphate (R00966, EC 2.4.2.9). Catalysed by uracil phosphoribosyltransferase: upp (HB780_27040).
- UMP => Uridine. UMP + H2O <=> Uridine + Orthophosphate (R00963, EC 3.1.3.5). Catalysed by 5'/3'-nucleotidase: surE (HB780_14965); 5'-nucleotidase / UDP-sugar diphosphatase: HB780_21620.
- Uracil <=> Pseudouridine 5'-phosphate. Uracil + D-Ribose 5-phosphate <=> Pseudouridine 5'-phosphate + H2O (R01055, EC 4.2.1.70). Catalysed by pseudouridylate synthase: HB780_16600.
- Uridine <=> Uracil. Uridine + Orthophosphate <=> Uracil + alpha-D-Ribose 1-phosphate (R01876, EC 2.4.2.3). Catalysed by uridine phosphorylase: HB780_10735.
- dUMP => dUDP. ATP + dUMP <=> ADP + dUDP (R02098, EC 2.7.4.9). Catalysed by dTMP kinase: HB780_15850.
- dUMP => Deoxyuridine. dUMP + H2O <=> Deoxyuridine + Orthophosphate (R02102, EC 3.1.3.5, 3.1.3.89). Catalysed by 5'/3'-nucleotidase: surE; 5'-nucleotidase: HB780_31670; 5'-nucleotidase / UDP-sugar diphosphatase: HB780_21620.
- Deoxyuridine => dUMP. ATP + Deoxyuridine <=> ADP + dUMP (R02099, EC 2.7.1.21). Catalysed by thymidine kinase: HB780_19390.
- Deoxyuridine <=> Uracil. Deoxyuridine + Orthophosphate <=> Uracil + 2-Deoxy-D-ribose 1-phosphate (R02484, EC 2.4.2.3, 2.4.2.4). Catalysed by uridine phosphorylase: HB780_10735; thymidine phosphorylase: deoA (HB780_27030).
- dTMP => Thymidine. dTMP + H2O <=> Thymidine + Orthophosphate (R01569, EC 3.1.3.5, 3.1.3.89). Catalysed by 5'/3'-nucleotidase: surE; 5'-nucleotidase: HB780_31670; 5'-nucleotidase / UDP-sugar diphosphatase: HB780_21620.
- Thymidine => dTMP. ATP + Thymidine <=> ADP + dTMP (R01567, EC 2.7.1.21). Catalysed by thymidine kinase: HB780_19390.
- Thymidine <=> Thymine + 2-Deoxy-D-ribose 1-phosphate. Thymidine + Orthophosphate <=> Thymine + 2-Deoxy-D-ribose 1-phosphate (R01570, EC 2.4.2.4). Catalysed by thymidine phosphorylase: deoA.
- dTTP => dTMP. dTTP + H2O <=> dTMP + Diphosphate (R11323, EC 3.6.1.9, 3.6.1.-). Catalysed by nucleoside triphosphate diphosphatase: mazG (HB780_15480); nucleoside triphosphate pyrophosphatase: HB780_22625, HB780_25830.
- Ureidoacrylate => Aminoacrylate + Carbamate. Ureidoacrylate + H2O <=> Aminoacrylate + Carbamate (R09980, EC 3.5.1.110). Catalysed by ureidoacrylate peracid hydrolase: rutB.
- UTP => UMP. UTP + H2O <=> UMP + Diphosphate (R00662, EC 3.6.1.9, 3.6.1.-). Catalysed by nucleoside triphosphate diphosphatase: mazG; nucleoside triphosphate pyrophosphatase: HB780_22625, HB780_25830.
- CTP => CMP. CTP + H2O <=> CMP + Diphosphate (R00515, EC 3.6.1.9, 3.6.1.-). Catalysed by nucleoside triphosphate diphosphatase: mazG; nucleoside triphosphate pyrophosphatase: HB780_22625, HB780_25830.
- Cytosine => Uracil. Cytosine + H2O <=> Uracil + Ammonia (R00974, EC 3.5.4.1). Catalysed by cytosine/creatinine deaminase: HB780_07325, HB780_20455.
- CMP => Cytidine. CMP + H2O <=> Cytidine + Orthophosphate (R00511, EC 3.1.3.5). Catalysed by 5'/3'-nucleotidase: surE; 5'-nucleotidase / UDP-sugar diphosphatase: HB780_21620.
- CMP <=> CDP. ATP + CMP <=> ADP + CDP (R00512, EC 2.7.4.25). Catalysed by CMP/dCMP kinase: HB780_26255.
- dCMP => Deoxycytidine. dCMP + H2O <=> Deoxycytidine + Orthophosphate (R01664, EC 3.1.3.5, 3.1.3.89). Catalysed by 5'/3'-nucleotidase: surE; 5'-nucleotidase: HB780_31670; 5'-nucleotidase / UDP-sugar diphosphatase: HB780_21620.
- dCMP <=> dCDP. ATP + dCMP <=> ADP + dCDP (R01665, EC 2.7.4.25). Catalysed by CMP/dCMP kinase: HB780_26255.
- 2'-Deoxy-5-hydroxymethylcytidine-5'-diphosphate => 2'-Deoxy-5-hydroxymethylcytidine-5'-triphosphate. 2'-Deoxy-5-hydroxymethylcytidine-5'-diphosphate + ATP <=> 2'-Deoxy-5-hydroxymethylcytidine-5'-triphosphate + ADP (R00139, EC 2.7.4.6). Catalysed by nucleoside-diphosphate kinase: ndk.
- Deoxycytidine => Deoxyuridine. Deoxycytidine + H2O <=> Deoxyuridine + Ammonia (R02485, EC 3.5.4.5). Catalysed by cytidine deaminase: HB780_27015.
- dCTP => dUTP. dCTP + H2O <=> dUTP + Ammonia (R02325, EC 3.5.4.13). Catalysed by dCTP deaminase: dcd (HB780_25505), HB780_28615.
- Cytidine => Uridine. Cytidine + H2O <=> Uridine + Ammonia (R01878, EC 3.5.4.5). Catalysed by cytidine deaminase: HB780_27015.
- 5-Methylcytosine => Thymine. 5-Methylcytosine + H2O <=> Thymine + Ammonia (R01411, EC 3.5.4.1). Catalysed by cytosine/creatinine deaminase: HB780_07325, HB780_20455.
- 2',3'-Cyclic UMP => 3'-UMP. 2',3'-Cyclic UMP + H2O <=> 3'-UMP (R03538, EC 3.1.4.16). Catalysed by 2',3'-cyclic-nucleotide 2'-phosphodiesterase / 3'-nucleotidase: HB780_14735; 2',3'-cyclic-nucleotide 2'-phosphodiesterase: HB780_21210.
- 3'-UMP => Uridine. 3'-UMP + H2O <=> Uridine + Orthophosphate (R01877, EC 3.1.3.6). Catalysed by 2',3'-cyclic-nucleotide 2'-phosphodiesterase / 3'-nucleotidase: HB780_14735; 5'/3'-nucleotidase: surE.
- 2',3'-Cyclic CMP => 3'-CMP. 2',3'-Cyclic CMP + H2O <=> 3'-CMP (R03929, EC 3.1.4.16). Catalysed by 2',3'-cyclic-nucleotide 2'-phosphodiesterase / 3'-nucleotidase: HB780_14735; 2',3'-cyclic-nucleotide 2'-phosphodiesterase: HB780_21210.
- 3'-CMP => Cytidine. 3'-CMP + H2O <=> Cytidine + Orthophosphate (R02370, EC 3.1.3.6). Catalysed by 2',3'-cyclic-nucleotide 2'-phosphodiesterase / 3'-nucleotidase: HB780_14735; 5'/3'-nucleotidase: surE.

The pathway described above: Pyrimidine metabolism - Rhizobium lusitanum
KEGG pathway rls00240
Class: Metabolism > Nucleotide metabolism

Modules complete in this genome:
- Pyrimidine degradation, uracil => beta-alanine, thymine => 3-aminoisobutanoate (M00046)
- Pyrimidine ribonucleotide biosynthesis, UMP => UDP/UTP,CDP/CTP (M00052)
- Deoxyribonucleotide biosynthesis, ADP/GDP/CDP/UDP => dATP/dGTP/dCTP/dUTP (M00053)
- Pyrimidine deoxyribonucleotide biosynthesis, UDP => dTTP (M00938)
